# MEK4-MEK7

Organism: Mus musculus

## Regulation
Mitogen-activated protein kinase kinase kinase 1 activates (+) MEK4-MEK7
MEK4-MEK7 activates (+) Mitogen-activated protein kinase 8

## Subunits
Dual specificity mitogen-activated protein kinase kinase 4 (Map2k4, UniProt P47809), EC 2.7.12.2. Dual specificity protein kinase which acts as an essential component of the MAP kinase signal transduction pathway. Essential component of the stress-activated protein kinase/c-Jun N-terminal kinase (SAP/JNK) signaling pathway. With MAP2K7/MKK7, is the one of the only known kinase to directly activate the stress-activated protein kinase/c-Jun N-terminal kinases MAPK8/JNK1, MAPK9/JNK2 and MAPK10/JNK3. MAP2K4/MKK4 and MAP2K7/MKK7 both activate the JNKs by phosphorylation, but they differ in their preference for the phosphorylation site in the Thr-Pro-Tyr motif. MAP2K4 shows preference for phosphorylation of the Tyr residue and MAP2K7/MKK7 for the Thr residue. The phosphorylation of the Thr residue by MAP2K7/MKK7 seems to be the prerequisite for JNK activation at least in response to proinflammatory cytokines, while other stimuli activate both MAP2K4/MKK4 and MAP2K7/MKK7 which synergistically phosphorylate JNKs. MAP2K4 is required for maintaining peripheral lymphoid homeostasis. The MKK/JNK signaling pathway is also involved in mitochondrial death signaling pathway, including the release cytochrome c, leading to apoptosis. Whereas MAP2K7/MKK7 exclusively activates JNKs, MAP2K4/MKK4 additionally activates the p38 MAPKs MAPK11, MAPK12, MAPK13 and MAPK14.
Dual specificity mitogen-activated protein kinase kinase 7 (Map2k7, UniProt Q9R1Z6), EC 2.7.12.2. Dual specificity protein kinase which acts as an essential component of the MAP kinase signal transduction pathway. Essential component of the stress-activated protein kinase/c-Jun N-terminal kinase (SAP/JNK) signaling pathway. With MAP2K4/MKK4, is the one of the only known kinase to directly activate the stress-activated protein kinase/c-Jun N-terminal kinases MAPK8/JNK1, MAPK9/JNK2 and MAPK10/JNK3. MAP2K4/MKK4 and MAP2K7/MKK7 both activate the JNKs by phosphorylation, but they differ in their preference for the phosphorylation site in the Thr-Pro-Tyr motif. MAP2K4/MKK4 shows preference for phosphorylation of the Tyr residue and MAP2K7/MKK7 for the Thr residue. The monophosphorylation of JNKs on the Thr residue is sufficient to increase JNK activity indicating that MAP2K7/MKK7 is important to trigger JNK activity, while the additional phosphorylation of the Tyr residue by MAP2K4/MKK4 ensures optimal JNK activation. Has a specific role in JNK signal transduction pathway activated by proinflammatory cytokines. The MKK/JNK signaling pathway is also involved in mitochondrial death signaling pathway, including the release cytochrome c, leading to apoptosis.